# Efferocytosis - Epinephelus fuscoguttatus (brown-marbled grouper)
KEGG pathway efo04148
Organism: Epinephelus fuscoguttatus (brown-marbled grouper) (Eukaryotes > Animals > Fishes > other Teleostei)
The steps and any description are KEGG's general ones. This genome's genes are matched to them by orthology.
Class: Cellular Processes > Transport and catabolism

## Interactions and regulation (reference wiring, genes placed by orthology)
- Key: -> activation, -| inhibition, => induced expression, =| repressed expression, --- binding, -+- dissociation, ..> indirect effect, -/- lost interaction, ... state change.
- casp3a/casp3b -> xkr9 group (xkr9, xkr6a, xkr7b, xkr7a, xkr6b, xkr4)
- casp3a/casp3b -| atp8a2 group (atp8a2, atp8a1, atp11a, atp11c, atp11b, 125899854 [ATP11])
- xkr9 group --- bsg
- xkr9 group ... Phosphatidylserine
- Phosphatidylserine --- mfge8b/125880612 [MFGE8]; gas6; pros1; adgrb1a/125905159 [ADGRB1]; stab1/stab2
- mfge8b/125880612 [MFGE8] --- itgav
- itgav --- itgb3a/itgb5/125880432 [ITGB3]
- itgb3a/itgb5/125880432 [ITGB3] --- 125893403 [PTK2]
- 125893403 [PTK2] phosphorylates bcar1
- bcar1 --- crk/crkl/125898975 [CRK]
- crk/crkl/125898975 [CRK] -> dock1 (binding/association)
- dock1 -> 125879037 [RAC1]/125880551 [RAC1]
- 125879037 [RAC1]/125880551 [RAC1] -> abca1b group (abca1b, abca7, 125883941 [ABCA1], 125885909 [ABCA1])
- gas6 --- mertka; 125888917 [AXL]; tyro3
- mertka -> mapk3/mapk1 (indirect effect)
- mapk3/mapk1 => ptgs2b; atp2a1 group (atp2a1, atp2a1l, atp2a2a, atp2a3, atp2a2b, si:dkey-28b4.8) (indirect effect)
- ptgs2b -> Prostaglandin E2 (indirect effect)
- Prostaglandin E2 -> ptger2a group (ptger2a, ptger4a, ptger4c, ptger4b, 125897400 [PTGER2], 125896365 [PTGER4])
- ptger2a group -> creb1b/125885008 [CREB1] (indirect effect)
- creb1b/125885008 [CREB1] => tgfb1a
- atp2a1 group -| camk2d1 group (camk2d1, camk2d2, camk2b1, camk2a, camk2g2, camk2b2, 125881099 [CAMK2]) (indirect effect)
- camk2d1 group phosphorylates mapk11 group (mapk11, mapk12a, mapk14a, mapk13, mapk14b, 125882572 [P38], zgc:171775)
- mapk11 group phosphorylates mapkapk2a/125892100 [MAPKAPK2]
- mapkapk2a/125892100 [MAPKAPK2] ... alox5a (phosphorylation)
- 125888917 [AXL] --- elmo1
- elmo1 --- dock1
- tyro3 --- elmo1
- pros1 --- mertka; tyro3
- adgrb1a/125905159 [ADGRB1] --- elmo1
- stab1/stab2 --- gulp1a/125891802 [GULP1]
- gulp1a/125891802 [GULP1] -> 125879037 [RAC1]/125880551 [RAC1]
- atp8a2 group --- cdc50c group (cdc50c, tmem30b, cdc50aa, 125897027 [TMEM30])
- atp8a2 group ... Phosphatidylserine
- ATP --- 125889235 [P2RY2]/125889447 [P2RY6]/125889465 [P2RY12]
- UTP --- 125889235 [P2RY2]/125889447 [P2RY6]/125889465 [P2RY12]
- Sphingosine 1-phosphate --- s1pr1
- s1pr1 -> nfatc2a group (nfatc2a, nfatc1, nfatc3a, nfatc4, 125894473 [NFATC2], 125893444 [NFATC1], 125887738 [NFATC3])
- nfatc2a group => epas1a group (epas1a, hif1al, hif1aa, arnt)
- thbs1b/125900663 [THBS1] --- cd36
- cd36 -> map2k1/map2k2a/map2k2b (indirect effect)
- map2k1/map2k2a/map2k2b phosphorylates mapk3/mapk1
- ano6 group (ano6, ano3, ano5a, ano5b, ano7, ano11, 125882860 [ANO4]) ... Phosphatidylserine
- pecam1a/pecam1b --- pecam1a/pecam1b
- pecam1a/pecam1b -> ptpn6
- epor -> jak2b/jak2a
- jak2b/jak2a phosphorylates mapk3/mapk1
- mapk3/mapk1 -> cebpb
- cebpb => pparg
- pparg --- rxrbb/rxraa
- pparg => mertka; gas6; mfge8b/125880612 [MFGE8]; cd36
- adam17b group (adam17b, adam17a, adam10a, adam9b, adam9a, 125887242 [ADAM10], si:ch1073-396h14.1) -| mertka
- megf11/megf10/125880807 [MEGF10_11] --- c1qa/c1qb/c1qc; gulp1a/125891802 [GULP1]
- c1qa/c1qb/c1qc --- lrp1ab/lrp1aa; scarf1
- lrp1ab/lrp1aa --- gulp1a/125891802 [GULP1]
- scarf1 --- gulp1a/125891802 [GULP1]
- 125893848 [SIRPA_B1_G] -> ptpn6; ptpn11b/ptpn11a; pecam1a/pecam1b
- rab5ab group (rab5ab, rab5b, rab5c, 125904696 [RAB5A], 125880788 [RAB5C]) --- tgfbrap1 group (tgfbrap1, vps8, vps11, vps16, vps18, vps33a, si:ch211-266g18.9)
- S-Adenosyl-L-methionine -> dnmt3ab/125896529 [DNMT3]
- dnmt3ab/125896529 [DNMT3] -| dusp4 group (dusp4, dusp16, dusp5, dusp8a, dusp2, dusp7, si:ch211-195b15.8, 125891928 [DUSP2S]) (indirect effect)
- dusp4 group -| mapk3/mapk1
- NAD+ -> sirt1
- sirt1 -> pbx1a/125895551 [PBX1]
- pbx1a/125895551 [PBX1] => il10
- slc66a1/125888694 [PQLC2] ... L-Arginine
- vps11 group (vps11, vps16, vps18, vps33a, vps39, vps41) --- rab7a/si:dkey-13a21.4/125893334 [RAB7A]
- lipf -> nr1h3; ppardb/pparg
- nr1h3 => abca1b group; tgfb1a
- pla2g15 -> ppardb/pparg

## Genes
- alox5a (125903456): arachidonate 5-lipoxygenase [K00461; EC 1.13.11.34]
- lipf (125880441): lysosomal acid lipase/cholesteryl ester hydrolase [K01052; EC 3.1.1.13]
- arg1 (125881358): arginase-1 [K01476; EC 3.5.3.1]
- arg2 (125901330): arginase-2, mitochondrial [K01476; EC 3.5.3.1]
- 125879611: ornithine decarboxylase-like isoform X1 [K01581; EC 4.1.1.17]
- casp3a (125886058): caspase-3a [K02187; EC 3.4.22.56]
- casp3b (125894522): caspase-3b [K02187; EC 3.4.22.56]
- pros1 (125904407): protein S [K03908]
- c1qa (125887927): complement C1q subcomponent subunit A [K03986]
- c1qb (125889173): complement C1q subcomponent subunit B [K03987]
- c1qc (125893679): complement C1q subcomponent subunit C [K03988]
- ptger2a (125884917): prostaglandin E receptor 2 [K04259]
- 125897400: prostaglandin E receptor 2 [K04259]
- ptger4a (125890674): prostaglandin E receptor 4 [K04261]
- 125896365: prostaglandin E receptor 4 [K04261]
- ptger4c (125902584): prostaglandin E receptor 4 [K04261]
- ptger4b (125906099): prostaglandin E receptor 4 [K04261]
- 125889235: P2Y purinoceptor 2 [K04269]
- 125889447: P2Y purinoceptor 6 [K04272]
- s1pr1 (125896307): sphingosine 1-phosphate receptor 1 [K04288]
- 125889465: P2Y purinoceptor 12 [K04298]
- map2k1 (125888135): dual specificity mitogen-activated protein kinase kinase 1 isoform X1 [K04368; EC 2.7.12.2]
- map2k2a (125895747): dual specificity mitogen-activated protein kinase kinase 2a [K04369; EC 2.7.12.2]
- map2k2b (125902384): dual specificity mitogen-activated protein kinase kinase 2b isoform X1 [K04369; EC 2.7.12.2]
- mapk3 (125878991): mitogen-activated protein kinase 3 [K04371; EC 2.7.11.24]
- mapk1 (125890125): mitogen-activated protein kinase 1 [K04371; EC 2.7.11.24]
- 125879037: Ras-related C3 botulinum toxin substrate 1 [K04392]
- 125880551: Ras-related C3 botulinum toxin substrate 1 [K04392]
- casp7 (125880448): caspase-7 [K04397; EC 3.4.22.60]
- 125905699: caspase 7 [K04397; EC 3.4.22.60]
- crk (125889182): adapter molecule crk [K04438]
- 125898975: C-crk adapter molecule crk [K04438]
- crkl (125906119): crk-like protein [K04438]
- 125882572: p38 MAP kinase [K04441; EC 2.7.11.24]
- mapk11 (125882761): mitogen-activated protein kinase 11 [K04441; EC 2.7.11.24]
- mapk12a (125886996): mitogen-activated protein kinase 12 [K04441; EC 2.7.11.24]
- mapk14a (125891336): mitogen-activated protein kinase 14A isoform X1 [K04441; EC 2.7.11.24]
- zgc:171775 (125891457): STKc_p38 domain-containing protein [K04441; EC 2.7.11.24]
- mapk13 (125891603): mitogen-activated protein kinase 13 [K04441; EC 2.7.11.24]
- mapk14b (125897587): mitogen-activated protein kinase 14B isoform X1 [K04441; EC 2.7.11.24]
- mapkapk2a (125891405): MAP kinase-activated protein kinase 2 [K04443; EC 2.7.11.1]
- 125892100: mitogen-activated protein kinase-activated protein kinase 2 [K04443; EC 2.7.11.1]
- 125893444: nuclear factor of activated T-cells, cytoplasmic 1-like isoform X1 [K04446]
- nfatc1 (125904657): nuclear factor of activated T-cells, cytoplasmic 1 isoform X1 [K04446]
- jak2b (125890030): Janus kinase 2 [K04447; EC 2.7.10.2]
- jak2a (125905606): Janus kinase 2 [K04447; EC 2.7.10.2]
- dusp4 (125878590): dual specificity protein phosphatase 4 [K04459; EC 3.1.3.16, 3.1.3.48]
- si:ch211-195b15.8 (125878874): uncharacterized protein si:ch211-195b15.8 [K04459; EC 3.1.3.16, 3.1.3.48]
- dusp16 (125883098): dual specificity protein phosphatase 16 [K04459; EC 3.1.3.16, 3.1.3.48]
- dusp5 (125886186): dual specificity protein phosphatase 5 [K04459; EC 3.1.3.16, 3.1.3.48]
- dusp8a (125887272): dual specificity protein phosphatase 8 isoform X1 [K04459; EC 3.1.3.16, 3.1.3.48]
- dusp2 (125890600): dual specificity protein phosphatase 2 [K04459; EC 3.1.3.16, 3.1.3.48]
- 125891928: dual specificity protein phosphatase [K04459; EC 3.1.3.16, 3.1.3.48]
- dusp7 (125892335): dual specificity protein phosphatase 7 [K04459; EC 3.1.3.16, 3.1.3.48]
- ppardb (125891147): peroxisome proliferator-activated receptor delta b [K04504]
- 125881099: calcium/calmodulin-dependent protein kinase (CaM kinase) II [K04515; EC 2.7.11.17]
- camk2d1 (125884080): calcium/calmodulin-dependent protein kinase type II delta 1 chain isoform X1 [K04515; EC 2.7.11.17]
- camk2d2 (125886460): calcium/calmodulin-dependent protein kinase type II delta 2 chain isoform X1 [K04515; EC 2.7.11.17]
- camk2b1 (125890079): calcium/calmodulin-dependent protein kinase (CaM kinase) II beta 1 isoform X1 [K04515; EC 2.7.11.17]
- camk2a (125898754): calcium/calmodulin-dependent protein kinase type II subunit alpha isoform X1 [K04515; EC 2.7.11.17]
- camk2g2 (125904089): calcium/calmodulin-dependent protein kinase type II subunit gamma isoform X1 [K04515; EC 2.7.11.17]
- camk2b2 (125905578): calcium/calmodulin-dependent protein kinase (CaM kinase) II [K04515; EC 2.7.11.17]
- lrp1ab (125891097): low-density lipoprotein receptor-related protein 1 (alpha-2-macroglobulin receptor) [K04550]
- lrp1aa (125892119): low-density lipoprotein receptor-related protein 1 (alpha-2-macroglobulin receptor) [K04550]
- adgrb1a (125893390): adhesion G protein-coupled receptor B1 [K04596]
- 125905159: adhesion G protein-coupled receptor B1 [K04596]
- 125879259: sphingosine kinase [K04718; EC 2.7.1.91]
- 125886215: sphingosine kinase [K04718; EC 2.7.1.91]
- sphk2 (125893379): sphingosine kinase 2 [K04718; EC 2.7.1.91]
- epor (125879095): erythropoietin receptor [K05079]
- 125888917: AXL receptor tyrosine kinase [K05115; EC 2.7.10.1]
- tyro3 (125901369): TYRO3 protein tyrosine kinase 3 [K05116; EC 2.7.10.1]
- mertka (125903421): c-mer proto-oncogene tyrosine kinase [K05117; EC 2.7.10.1]
- il10 (125891411): interleukin-10 [K05443]
- gas6 (125903481): growth arrest-specific 6 [K05464]
- 125883941: ATP-binding cassette, subfamily A (ABC1), member 1 [K05641]
- 125885909: ATP-binding cassette, subfamily A (ABC1), member 1 [K05641]
- abca1b (125894365): ATP-binding cassette, subfamily A (ABC1), member 1 [K05641]
- abca7 (125895657): ATP-binding cassette, subfamily A (ABC1), member 1 [K05641]
- ptpn6 (125893118): tyrosine-protein phosphatase non-receptor type 6 [K05697; EC 3.1.3.48]
- 125893403: focal adhesion kinase 1-like isoform X1 [K05725; EC 2.7.10.2]
- bcar1 (125887527): breast cancer anti-estrogen resistance 1 [K05726]
- atp2a1 (125879038): P-type Ca2+ transporter type 2A [K05853; EC 7.2.2.10]
- atp2a1l (125880882): P-type Ca2+ transporter type 2A [K05853; EC 7.2.2.10]
- si:dkey-28b4.8 (125882928): P-type Ca2+ transporter type 2A [K05853; EC 7.2.2.10]
- atp2a2a (125890349): P-type Ca2+ transporter type 2A [K05853; EC 7.2.2.10]
- atp2a3 (125898874): P-type Ca2+ transporter type 2A [K05853; EC 7.2.2.10]
- atp2a2b (125905461): P-type Ca2+ transporter type 2A [K05853; EC 7.2.2.10]
- 125885008: cyclic AMP-responsive element-binding protein 1-like [K05870]
- creb1b (125899422): cyclic AMP-responsive element-binding protein 1b [K05870]
- adam17b (125896904): disintegrin and metalloproteinase domain-containing protein 17 [K06059; EC 3.4.24.86]
- adam17a (125900530): disintegrin and metalloproteinase domain-containing protein 17 [K06059; EC 3.4.24.86]
- pla2g15 (125887087): group XV phospholipase A2 [K06129; EC 3.1.1.5]
- cd36 (125882903): CD36 antigen [K06259]
- pecam1a (125879191): platelet/endothelial cell adhesion molecule [K06471]
- pecam1b (125885746): platelet/endothelial cell adhesion molecule [K06471]
- itgav (125899784): integrin alpha-V [K06487]
- itgb3a (125880097): integrin beta-3a [K06493]
- 125880432: integrin beta-3-like [K06493]
- bsg (125895450): basigin [K06535]
- 125893848: tyrosine-protein phosphatase non-receptor type substrate 1-like [K06551]
- itgb5 (125899306): integrin beta-5 [K06588]
- 125887242: disintegrin and metalloproteinase domain-containing protein 10 [K06704; EC 3.4.24.81]
- si:ch1073-396h14.1 (125895492): disintegrin and metalloproteinase domain-containing protein 10 [K06704; EC 3.4.24.81]
- adam10a (125899756): disintegrin and metalloproteinase domain-containing protein 10 [K06704; EC 3.4.24.81]
- adam9b (125881083): disintegrin and metalloproteinase domain-containing protein 9 [K06834; EC 3.4.24.-]
- adam9a (125889795): disintegrin and metalloproteinase domain-containing protein 9 [K06834; EC 3.4.24.-]
- ptpn11b (125891641): tyrosine-protein phosphatase non-receptor type 11 [K07293; EC 3.1.3.48]
- ptpn11a (125906059): tyrosine-protein phosphatase non-receptor type 11 [K07293; EC 3.1.3.48]
- slc2a1b (125886482): solute carrier family 2, facilitated glucose transporter member 1 [K07299]
- 125892010: solute carrier family 2, facilitated glucose transporter member 1-like isoform X1 [K07299]
- slc2a1c (125901231): solute carrier family 2, facilitated glucose transporter member 1 [K07299]
- 125889898: Ras-related protein Rab-14 [K07881]
- rab14l (125905989): Ras-related protein Rab-14 [K07881]
- rab5ab (125893047): Ras-related protein Rab-5A [K07887]
- 125904696: Ras-related protein Rab-5A [K07887]
- rab5b (125899574): Ras-related protein Rab-5B [K07888]
- rab5c (125880172): Ras-related protein Rab-5C [K07889]
- 125880788: Ras-related protein Rab-5C [K07889]
- si:dkey-13a21.4 (125889746): Ras-related protein Rab-7A [K07897; EC 3.6.5.2]
- 125893334: Ras-related protein Rab-7A [K07897; EC 3.6.5.2]
- rab7a (125897876): Ras-related protein Rab-7A [K07897; EC 3.6.5.2]
- 125899288: Ras-related protein Rab-17 [K07909]
- slc16a1a (125890372): MFS transporter, MCT family, solute carrier family 16 (monocarboxylic acid transporters), member 1 [K08179]
- 125891165: MFS transporter, MCT family, solute carrier family 16 (monocarboxylic acid transporters), member 1 [K08179]
- epas1a (125881134): endothelial PAS domain-containing protein 1 [K08268]
- hif1al (125888322): hypoxia inducible factor 1 subunit alpha, like isoform X1 [K08268]
- hif1aa (125900375): hypoxia inducible factor 1 subunit alpha a isoform X1 [K08268]
- si:dkey-165a24.9 (125883925): G protein-coupled receptor 132 [K08426]
- 125896528: G protein-coupled receptor 132 [K08426]
- rxrbb (125893958): retinoic acid receptor RXR-beta-B isoform X1 [K08524]
- rxraa (125905515): retinoic acid receptor RXR-alpha-A isoform X1 [K08524]
- pparg (125892831): peroxisome proliferator-activated receptor gamma [K08530]
- nr1h3 (125902405): oxysterols receptor LXR-alpha [K08536]
- cpt1a2b (125879282): carnitine O-palmitoyltransferase 1, liver isoform [K08765; EC 2.3.1.21]
- 125880516: carnitine O-palmitoyltransferase 1, liver isoform [K08765; EC 2.3.1.21]
- cpt1b (125887734): carnitine O-palmitoyltransferase 1, liver isoform [K08765; EC 2.3.1.21]
- cpt1ab (125888105): carnitine O-palmitoyltransferase 1, liver isoform [K08765; EC 2.3.1.21]
- arnt (125893371): aryl hydrocarbon receptor nuclear translocator isoform X1 [K09097]
- 125895551: pre-B-cell leukemia transcription factor 1-like isoform X1 [K09355]
- pbx1a (125902175): pre-B-cell leukemia homeobox 1a isoform X1 [K09355]
- cebpb (125891909): CCAAT/enhancer-binding protein beta [K10048]
- ch25h (125881292): cholesterol 25-hydroxylase [K10223; EC 1.14.99.38]
- ch25hl1.2 (125887301): cholesterol 25-hydroxylase [K10223; EC 1.14.99.38]
- ch25hl1.1 (125887445): cholesterol 25-hydroxylase [K10223; EC 1.14.99.38]
- ch25hl3 (125890562): cholesterol 25-hydroxylase [K10223; EC 1.14.99.38]
- 125903279: cholesterol 25-hydroxylase [K10223; EC 1.14.99.38]
- ch25hl2 (125905762): cholesterol 25-hydroxylase [K10223; EC 1.14.99.38]
- sirt1 (125903879): NAD-dependent protein deacetylase sirtuin-1 [K11411; EC 2.3.1.286]
- ptgs2b (125895446): prostaglandin-endoperoxide synthase 2 [K11987; EC 1.14.99.1]
- elmo1 (125904411): engulfment and cell motility protein 1 [K12366]
- sgk2b (125892643): serine/threonine-protein kinase Sgk2b [K13302; EC 2.7.11.1]
- sgk1 (125896538): serine/threonine-protein kinase Sgk1 isoform X1 [K13302; EC 2.7.11.1]
- si:ch211-195b13.1 (125904954): STKc_SGK domain-containing protein isoform X1 [K13302; EC 2.7.11.1]
- tgfb1a (125888922): transforming growth factor, beta 1a [K13375]
- dock1 (125881167): dedicator of cytokinesis protein 1 [K13708]
- atp8a2 (125881908): phospholipid-transporting ATPase IB isoform X1 [K14802; EC 7.6.2.1]
- atp8a1 (125894525): phospholipid-transporting ATPase IA isoform X1 [K14802; EC 7.6.2.1]
- pla2g6 (125885971): 85/88 kDa calcium-independent phospholipase A2 isoform X1 [K16343; EC 3.1.1.4]
- thbs1b (125896717): thrombospondin 1 [K16857]
- 125900663: thrombospondin 1 [K16857]
- 125880612: lactadherin [K17253]
- mfge8b (125886938): lactadherin [K17253]
- nfatc2a (125891827): nuclear factor of activated T-cells, cytoplasmic 2 isoform X1 [K17332]
- 125894473: nuclear factor of activated T-cells, cytoplasmic 2-like [K17332]
- 125887738: nuclear factor of activated T-cells, cytoplasmic 3-like [K17333]
- nfatc3a (125901405): nuclear factor of activated T-cells, cytoplasmic 3 isoform X1 [K17333]
- nfatc4 (125902444): nuclear factor of activated T-cells, cytoplasmic 4 [K17334]
- 125896529: DNA (cytosine-5)-methyltransferase 3A-like isoform X1 [K17398; EC 2.1.1.37]
- dnmt3ab (125901246): DNA (cytosine-5)-methyltransferase 3A isoform X1 [K17398; EC 2.1.1.37]
- stab2 (125883173): stabilin-2 [K19013]
- stab1 (125897658): stabilin-1 [K19020]
- ano5a (125886849): anoctamin-5 [K19480]
- ano5b (125900541): anoctamin-5 [K19480]
- ano3 (125886847): anoctamin-3 [K19498]
- 125882860: anoctamin-4 [K19499]
- ano6 (125882728): anoctamin-6 [K19500]
- ano7 (125889474): anoctamin-7 [K19501]
- ano11 (125891651): anoctamin-7 [K19501]
- si:ch211-266g18.9 (125901311): vacuolar protein sorting-associated protein 3 [K20177]
- tgfbrap1 (125903051): vacuolar protein sorting-associated protein 3 [K20177]
- vps8 (125903947): vacuolar protein sorting-associated protein 8 [K20178]
- vps11 (125898593): vacuolar protein sorting-associated protein 11 [K20179]
- vps16 (125885102): vacuolar protein sorting-associated protein 16 [K20180]
- vps18 (125897267): vacuolar protein sorting-associated protein 18 [K20181]
- vps33a (125890984): vacuolar protein sorting-associated protein 33A [K20182]
- vps39 (125901173): Vam6/Vps39-like protein vacuolar protein sorting-associated protein 39 [K20183]
- vps41 (125881694): vacuolar protein sorting-associated protein 41 [K20184]
- 125891802: PTB domain-containing engulfment adapter protein 1 [K23285]
- gulp1a (125899730): PTB domain-containing engulfment adapter protein 1 [K23285]
- 125888694: solute carrier family 66 (lysosomal lysine-arginine transporter), member 1 [K23678]
- slc66a1 (125892154): solute carrier family 66 (lysosomal lysine-arginine transporter), member 1 [K23678]
- 125880807: multiple epidermal growth factor-like domains protein 10/11 [K24068]
- megf11 (125888138): multiple epidermal growth factor-like domains protein 10/11 [K24068]
- megf10 (125905789): multiple epidermal growth factor-like domains protein 10/11 [K24068]
- scarf1 (125889501): scavenger receptor class F member 1 [K24318]
- xkr6a (125885096): XK-related protein 4/6/7 [K26811]
- xkr7b (125891280): XK-related protein 4/6/7 [K26811]
- xkr7a (125892328): XK-related protein 4/6/7 [K26811]
- xkr6b (125896539): XK-related protein 4/6/7 [K26811]
- xkr4 (125902802): XK-related protein 4/6/7 [K26811]
- xkr9 (125881730): XK-related protein 9 [K26814]
- atp11a (125884781): phospholipid-transporting ATPase [K26934; EC 7.6.2.1]
- atp11c (125893999): phospholipid-transporting ATPase [K26934; EC 7.6.2.1]
- atp11b (125895398): phospholipid-transporting ATPase [K26934; EC 7.6.2.1]
- 125899854: phospholipid-transporting ATPase [K26934; EC 7.6.2.1]
- 125897027: cell cycle control protein 50 [K26935]
- cdc50c (125899890): cell cycle control protein 50 [K26935]
- tmem30b (125900683): cell cycle control protein 50 [K26935]
- cdc50aa (125900767): cell cycle control protein 50 [K26935]
